Cysteine and methionine metabolism in Lelliottia amnigena
Subsystem of Lelliottia_amnigena_S16_bc16__testmultiplegenomes_RAST_fbamodel_SEED_model (TheMEMOLab/SalmonMicrobialGenomeAtlas_SMGA), a genome-scale metabolic model of Lelliottia amnigena. It holds 30 reactions and 32 genes.
The model file names no subsystems; reactions are grouped by the subsystem or pathway that their identifiers have in BiGG, VMH, KEGG or MetaCyc, so a group may be only a fragment of its pathway.

1. acetyl CoA L serine O acetyltransferase (rxn00423_c0), EC 2.3.1.30
   Acetyl-CoA + L-Serine -> CoA + O-Acetyl-L-serine  (cytosol_0)
   Genes: Lelliottia_amnigena_S16_bc16__testmultiplegenomes.RAST.CDS.2243

2. O3 acetyl L serine hydrogen sulfide 2 amino 2 carboxyethyltransferase (rxn00649_c0), EC 2.5.1.47, 2.5.1.65
   H2S + O-Acetyl-L-serine -> Acetate + L-Cysteine  (cytosol_0)
   Genes: Lelliottia_amnigena_S16_bc16__testmultiplegenomes.RAST.CDS.3806 or Lelliottia_amnigena_S16_bc16__testmultiplegenomes.RAST.CDS.3811

3. O-Acetyl-L-homoserine succinate-lyase (adding cysteine) (rxn02302_c0), EC 2.5.1.48
   L-Cysteine + O-Acetyl-L-homoserine <-> Acetate + H+ + Cystathionine  (cytosol_0)
   Genes: Lelliottia_amnigena_S16_bc16__testmultiplegenomes.RAST.CDS.2531

4. O3-Acetyl-L-serine acetate-lyase (adding hydrogen sulfide) (rxn02246_c0), EC 2.5.1.47, 2.5.1.48
   H2S2O3 + O-Acetyl-L-serine <-> Acetate + H+ + S-sulfocysteine  (cytosol_0)
   Genes: Lelliottia_amnigena_S16_bc16__testmultiplegenomes.RAST.CDS.3806

5. RXN-721 (rxn28338_c0)
   L-Cysteine + O-Acetyl-L-homoserine <-> Acetate + H+ + (2R)-2-azaniumyl-4-{[(2R)-2-azaniumyl-2-carboxylatoethyl]sulfanyl}butanoate  (cytosol_0)
   Genes: Lelliottia_amnigena_S16_bc16__testmultiplegenomes.RAST.CDS.2531

6. O Succinyl L homoserine succinate lyase adding cysteine (rxn15395_c0), EC 2.5.1.48, 4.2.99.9
   L-Cysteine + O-Succinyl-L-homoserine <-> Succinate + H+ + (2R)-2-azaniumyl-4-{[(2R)-2-azaniumyl-2-carboxylatoethyl]sulfanyl}butanoate  (cytosol_0)
   Genes: Lelliottia_amnigena_S16_bc16__testmultiplegenomes.RAST.CDS.2531

7. L Cysteine hydrogen sulfide lyase deaminating pyruvate forming (rxn00566_c0), EC 4.1.99.1, 4.4.1.1, 4.4.1.28
   H2O + L-Cysteine -> NH3 + Pyruvate + H+ + H2S  (cytosol_0)
   Genes: Lelliottia_amnigena_S16_bc16__testmultiplegenomes.RAST.CDS.451

8. D cysteine sulfide lyase deaminating pyruvate forming (rxn01365_c0), EC 4.4.1.15
   H2O + D-Cysteine <-> NH3 + Pyruvate + H+ + H2S  (cytosol_0)
   Genes: Lelliottia_amnigena_S16_bc16__testmultiplegenomes.RAST.CDS.4360

9. O4 succinyl L homoserine hydrogen sulfide S 3 amino 3 carboxypropyltransferase (rxn05957_c0), EC 2.5.1.-, 2.5.1.48
   H2S + O-Succinyl-L-homoserine -> Succinate + Homocysteine  (cytosol_0)
   Genes: Lelliottia_amnigena_S16_bc16__testmultiplegenomes.RAST.CDS.2531

10. S-Adenosyl-L-methionine:L-homocysteine S-methyltransferase (rxn00452_c0), EC 2.1.1.10
   S-Adenosyl-L-methionine + Homocysteine -> S-Adenosyl-homocysteine + L-Methionine + H+  (cytosol_0)
   Genes: Lelliottia_amnigena_S16_bc16__testmultiplegenomes.RAST.CDS.1515

11. S-Adenosyl-L-homocysteine homocysteinylribohydrolase (rxn00143_c0), EC 3.2.2.9
   H2O + S-Adenosyl-homocysteine <-> Adenine + S-Ribosylhomocysteine  (cytosol_0)
   Genes: Lelliottia_amnigena_S16_bc16__testmultiplegenomes.RAST.CDS.1608

12. Methylthioadenosine methylthioribohydrolase (rxn01021_c0), EC 3.2.2.16, 3.2.2.9
   H2O + 5-Methylthioadenosine <-> Adenine + 5-Methylthio-D-ribose  (cytosol_0)
   Genes: Lelliottia_amnigena_S16_bc16__testmultiplegenomes.RAST.CDS.1608 and Lelliottia_amnigena_S16_bc16__testmultiplegenomes.RAST.CDS.1608

13. ATP:S5-methyl-5-thio-D-ribose 1-phosphotransferase (rxn02894_c0), EC 2.7.1.100
   ATP + 5-Methylthio-D-ribose -> ADP + H+ + methylthioribose-1-phosphate  (cytosol_0)
   Genes: Lelliottia_amnigena_S16_bc16__testmultiplegenomes.RAST.CDS.1206

14. 5-Methylthio-5-deoxy-D-ribose-1-phosphate ketol-isomerase (rxn03057_c0), EC 5.3.1.23
   methylthioribose-1-phosphate <-> methylthioribulose-1-phosphate  (cytosol_0)
   Genes: Lelliottia_amnigena_S16_bc16__testmultiplegenomes.RAST.CDS.1205

15. S-Methyl-5-thio-D-ribulose-1-phosphate hydro-lyase (rxn05104_c0), EC 4.2.1.109
   methylthioribulose-1-phosphate -> H2O + 2,3-diketo5-methylthio-1-phosphopentane  (cytosol_0)
   Genes: Lelliottia_amnigena_S16_bc16__testmultiplegenomes.RAST.CDS.1200

16. 5 methylthio 2 3 dioxopentyl phosphate phosphohydrolase isomerizing (rxn05107_c0), EC 3.1.3.77
   H2O + 2,3-diketo5-methylthio-1-phosphopentane -> Phosphate + 1,2-dihydroxy-3-keto-5-methylthiopentene  (cytosol_0)
   Genes: Lelliottia_amnigena_S16_bc16__testmultiplegenomes.RAST.CDS.1201

17. 1 2 dihydroxy 5 methylthiopent 1 en 3 one oxygen oxidoreductase formate forming (rxn05092_c0), EC 1.13.11.54
   O2 + 1,2-dihydroxy-3-keto-5-methylthiopentene -> Formate + 2 H+ + 4-methylthio 2-oxobutyrate  (cytosol_0)
   Genes: Lelliottia_amnigena_S16_bc16__testmultiplegenomes.RAST.CDS.1202

18. 2-keto-4-methylthiobutyrate transamination (rxn05108_c0), EC 2.6.1.5, 2.6.1.57
   L-Glutamate + 4-methylthio 2-oxobutyrate <-> 2-Oxoglutarate + L-Methionine  (cytosol_0)
   Genes: Lelliottia_amnigena_S16_bc16__testmultiplegenomes.RAST.CDS.1198 or Lelliottia_amnigena_S16_bc16__testmultiplegenomes.RAST.CDS.1199

19. L-Cysteine:2-oxoglutarate aminotransferase (rxn00647_c0), EC 2.6.1.1, 2.6.1.3
   2-Oxoglutarate + L-Cysteine <-> L-Glutamate + Mercaptopyruvate  (cytosol_0)
   Genes: Lelliottia_amnigena_S16_bc16__testmultiplegenomes.RAST.CDS.1389 or Lelliottia_amnigena_S16_bc16__testmultiplegenomes.RAST.CDS.850 or Lelliottia_amnigena_S16_bc16__testmultiplegenomes.RAST.CDS.1819 or Lelliottia_amnigena_S16_bc16__testmultiplegenomes.RAST.CDS.1248 or Lelliottia_amnigena_S16_bc16__testmultiplegenomes.RAST.CDS.91 or Lelliottia_amnigena_S16_bc16__testmultiplegenomes.RAST.CDS.1249 or Lelliottia_amnigena_S16_bc16__testmultiplegenomes.RAST.CDS.1401

20. 5 Methyltetrahydropteroyltri L glutamate L homocysteine S methyltransferase (rxn03052_c0), EC 2.1.1.14
   Homocysteine + 5-Methyltetrahydropteroyltri-L-glutamate <-> L-Methionine + Tetrahydropteroyltri-L-glutamate  (cytosol_0)
   Genes: Lelliottia_amnigena_S16_bc16__testmultiplegenomes.RAST.CDS.2606 or Lelliottia_amnigena_S16_bc16__testmultiplegenomes.RAST.CDS.4803

21. ATP L methionine S adenosyltransferase (rxn00126_c0), EC 2.5.1.6
   H2O + ATP + L-Methionine -> Phosphate + PPi + S-Adenosyl-L-methionine + H+  (cytosol_0)
   Genes: Lelliottia_amnigena_S16_bc16__testmultiplegenomes.RAST.CDS.3298

22. S adenosyl L methionine carboxy lyase 5 deoxy 5 adenosyl3 aminopropylmethylsulfonium forming (rxn00127_c0), EC 4.1.1.50
   S-Adenosyl-L-methionine + H+ -> CO2 + S-Adenosylmethioninamine  (cytosol_0)
   Genes: Lelliottia_amnigena_S16_bc16__testmultiplegenomes.RAST.CDS.1641

23. S-Adenosylmethioninamine:putrescine 3-aminopropyltransferase (rxn01406_c0), EC 2.5.1.16
   Putrescine + S-Adenosylmethioninamine -> H+ + 5-Methylthioadenosine + Spermidine  (cytosol_0)
   Genes: Lelliottia_amnigena_S16_bc16__testmultiplegenomes.RAST.CDS.1640

24. L-methionine:oxidized-thioredoxin S-oxidoreductase (rxn06077_c0), EC 1.8.4.13, 1.8.4.14
   H2O + L-Methionine + trdox <-> L-Methionine S-oxide + trdrd  (cytosol_0)
   Genes: Lelliottia_amnigena_S16_bc16__testmultiplegenomes.RAST.CDS.1945 or Lelliottia_amnigena_S16_bc16__testmultiplegenomes.RAST.CDS.4479

25. 5-Methyltetrahydrofolate:L-homocysteine S-methyltransferase (rxn00693_c0), EC 2.1.1.13
   Homocysteine + 5-Methyltetrahydrofolate <-> L-Methionine + Tetrahydrofolate  (cytosol_0)
   Genes: Lelliottia_amnigena_S16_bc16__testmultiplegenomes.RAST.CDS.2132

26. 2 3 diketo 5 methylthiopentyl 1 phosphate keto enol isomerase (rxn05105_c0), EC 3.1.3.77, 5.3.2.5
   2,3-diketo5-methylthio-1-phosphopentane <-> 2-Hydroxy-3-keto-5-methylthiopentenyl-1-phosphate  (cytosol_0)
   Genes: Lelliottia_amnigena_S16_bc16__testmultiplegenomes.RAST.CDS.1201

27. 2 hydroxy 5 methylthio 3 oxopent 1 enyl phosphate phosphohydrolase (rxn05106_c0), EC 3.1.3.77, 3.1.3.87
   H2O + 2-Hydroxy-3-keto-5-methylthiopentenyl-1-phosphate -> Phosphate + 1,2-dihydroxy-3-keto-5-methylthiopentene  (cytosol_0)
   Genes: Lelliottia_amnigena_S16_bc16__testmultiplegenomes.RAST.CDS.1201

28. S-Adenosyl-L-homocysteine hydrolase (rxn00141_c0), EC 3.3.1.1
   S-Adenosyl-homocysteine + H2O -> Adenosine + Homocysteine  (cytosol_0)
   Genes: unknown gene

29. Succinyl-CoA:L-homoserine O-succinyltransferase (rxn01304_c0), EC 2.3.1.46
   Succinyl-CoA + L-Homoserine -> CoA + O-Succinyl-L-homoserine  (cytosol_0)
   Genes: Lelliottia_amnigena_S16_bc16__testmultiplegenomes.RAST.CDS.2137 or Lelliottia_amnigena_S16_bc16__testmultiplegenomes.RAST.CDS.2138

30. O Succinyl L homoserine succinate lyase deaminating 2 oxobutanoate forming (rxn00740_c0), EC 2.5.1.48, 4.3.1.-
   H2O + O-Succinyl-L-homoserine -> NH3 + Succinate + H+ + 2-Oxobutyrate  (cytosol_0)
   Genes: Lelliottia_amnigena_S16_bc16__testmultiplegenomes.RAST.CDS.2531

Genes: Lelliottia_amnigena_S16_bc16__testmultiplegenomes.RAST.CDS.2243, Lelliottia_amnigena_S16_bc16__testmultiplegenomes.RAST.CDS.1608, Lelliottia_amnigena_S16_bc16__testmultiplegenomes.RAST.CDS.1515, Lelliottia_amnigena_S16_bc16__testmultiplegenomes.RAST.CDS.3806, Lelliottia_amnigena_S16_bc16__testmultiplegenomes.RAST.CDS.3811, Lelliottia_amnigena_S16_bc16__testmultiplegenomes.RAST.CDS.1200, Lelliottia_amnigena_S16_bc16__testmultiplegenomes.RAST.CDS.1205, Lelliottia_amnigena_S16_bc16__testmultiplegenomes.RAST.CDS.2531, Lelliottia_amnigena_S16_bc16__testmultiplegenomes.RAST.CDS.2606, Lelliottia_amnigena_S16_bc16__testmultiplegenomes.RAST.CDS.4803, Lelliottia_amnigena_S16_bc16__testmultiplegenomes.RAST.CDS.451, Lelliottia_amnigena_S16_bc16__testmultiplegenomes.RAST.CDS.4360, Lelliottia_amnigena_S16_bc16__testmultiplegenomes.RAST.CDS.3298, Lelliottia_amnigena_S16_bc16__testmultiplegenomes.RAST.CDS.1389, Lelliottia_amnigena_S16_bc16__testmultiplegenomes.RAST.CDS.850, Lelliottia_amnigena_S16_bc16__testmultiplegenomes.RAST.CDS.1819, Lelliottia_amnigena_S16_bc16__testmultiplegenomes.RAST.CDS.1248, Lelliottia_amnigena_S16_bc16__testmultiplegenomes.RAST.CDS.91, Lelliottia_amnigena_S16_bc16__testmultiplegenomes.RAST.CDS.1249, Lelliottia_amnigena_S16_bc16__testmultiplegenomes.RAST.CDS.1401, Lelliottia_amnigena_S16_bc16__testmultiplegenomes.RAST.CDS.1206, Lelliottia_amnigena_S16_bc16__testmultiplegenomes.RAST.CDS.1945, Lelliottia_amnigena_S16_bc16__testmultiplegenomes.RAST.CDS.4479, Lelliottia_amnigena_S16_bc16__testmultiplegenomes.RAST.CDS.1198, Lelliottia_amnigena_S16_bc16__testmultiplegenomes.RAST.CDS.1199, Lelliottia_amnigena_S16_bc16__testmultiplegenomes.RAST.CDS.1202, Lelliottia_amnigena_S16_bc16__testmultiplegenomes.RAST.CDS.1201, Lelliottia_amnigena_S16_bc16__testmultiplegenomes.RAST.CDS.2132, Lelliottia_amnigena_S16_bc16__testmultiplegenomes.RAST.CDS.1640, Lelliottia_amnigena_S16_bc16__testmultiplegenomes.RAST.CDS.2137, Lelliottia_amnigena_S16_bc16__testmultiplegenomes.RAST.CDS.2138, Lelliottia_amnigena_S16_bc16__testmultiplegenomes.RAST.CDS.1641